Organism: Desulfuromusa kysingii. Proteins placed by automatic annotation (unreviewed entries).

Sub-pathway: 3-deoxy-D-manno-octulosonate from D-ribulose 5-phosphate
Step 2 of 3: 3-deoxy-8-phosphooctulonate synthase (EC 2.5.1.55). Genes: kdsA (SAMN05660420_01616, A0A1H3ZNY4)
  D-arabinose 5-phosphate + phosphoenolpyruvate + H2O = 3-deoxy-alpha-D-manno-2-octulosonate-8-phosphate + phosphate [RHEA:14053]

Pathway: 3-deoxy-D-manno-octulosonate biosynthesis (carbohydrate biosynthesis) in Desulfuromusa kysingii.
